One subsystem of L2_c (haecon-GEM), a genome-scale metabolic model of Haemonchus contortus: 4 reactions and 4 genes.

1. Itaconate:CoA ligase (GDP-forming), EC 6.2.1.5
   CoA + GTP + itaconate <=> GDP + itaconyl-CoA + Pi  (mitochondria)
   Genes: ((V3C99_000877 or V3C99_007948) and V3C99_009232) or ((V3C99_000877 or V3C99_007948) and V3C99_010971)

2. Itaconate:CoA ligase (ADP-forming), EC 6.2.1.5
   ADP + itaconyl-CoA + Pi <=> ATP + CoA + itaconate  (mitochondria)
   Genes: ((V3C99_000877 or V3C99_007948) and V3C99_009232) or ((V3C99_000877 or V3C99_007948) and V3C99_010971)

3. MAR08667, EC 6.2.1.5
   ADP + mesaconyl-CoA + Pi <=> ATP + CoA + mesaconate  (mitochondria)
   Genes: ((V3C99_000877 or V3C99_007948) and V3C99_009232) or ((V3C99_000877 or V3C99_007948) and V3C99_010971)

4. MAR08668, EC 6.2.1.5
   CoA + GTP + mesaconate <=> GDP + mesaconyl-CoA + Pi  (mitochondria)
   Genes: ((V3C99_000877 or V3C99_007948) and V3C99_009232) or ((V3C99_000877 or V3C99_007948) and V3C99_010971)

Subsystem: C5-branched dibasic acid metabolism